A KEGG organism pathway
Organism: Spiractinospora alimapuensis (Prokaryotes > Bacteria > Actinomycetota > Spiractinospora)
Genes are placed on KEGG's reference pathway by orthology. The organism may not use every step.

Reactions:
Succinate + Quinone => Fumarate + Hydroquinone. Quinone + Succinate <=> Hydroquinone + Fumarate (R02164, EC 1.3.5.1). Catalysed by succinate dehydrogenase flavoprotein subunit: J4H86_10420, J4H86_10440; succinate dehydrogenase iron-sulfur subunit: J4H86_10415, J4H86_10445; succinate dehydrogenase cytochrome b subunit: J4H86_10425.
Ubiquinone + NADH + H+ => Ubiquinol + NAD+. Ubiquinone + NADH + H+ + 4 H+ <=> Ubiquinol + NAD+ + 4 H+ (R11945, EC 7.1.1.2). Catalysed by NADH-quinone oxidoreductase subunit A: J4H86_19335; NADH-quinone oxidoreductase subunit B: J4H86_19340; NADH-quinone oxidoreductase subunit C: J4H86_19345; NADH-quinone oxidoreductase subunit D: J4H86_19350; NADH-quinone oxidoreductase subunit E: nuoE (J4H86_19355); NADH-quinone oxidoreductase subunit F: nuoF (J4H86_19360); NADH-quinone oxidoreductase subunit G: J4H86_19365; NADH-quinone oxidoreductase subunit H: nuoH (J4H86_19370); NADH-quinone oxidoreductase subunit I: nuoI (J4H86_19375); NADH-quinone oxidoreductase subunit J: J4H86_19380; NADH-quinone oxidoreductase subunit K: nuoK (J4H86_19385); NADH-quinone oxidoreductase subunit L: nuoL (J4H86_19390); NADH-quinone oxidoreductase subunit M: J4H86_19395; NADH-quinone oxidoreductase subunit N: nuoN (J4H86_19400).

Other genes on the map:
J4H86_02450: FAD-dependent oxidoreductase [K03885; EC 1.6.5.9]
J4H86_06015: NAD(P)/FAD-dependent oxidoreductase [K03885; EC 1.6.5.9]
J4H86_10600: FAD-dependent oxidoreductase [K03885; EC 1.6.5.9]
J4H86_21835: NAD(P)/FAD-dependent oxidoreductase [K03885; EC 1.6.5.9]
J4H86_05520: Rieske 2Fe-2S domain-containing protein [K03890; EC 7.1.1.8]
J4H86_05525: cytochrome bc complex cytochrome b subunit [K03891; EC 7.1.1.8]
J4H86_05515: c-type cytochrome [K03889; EC 7.1.1.8]
J4H86_26175: heme o synthase [K02257; EC 2.5.1.141]
J4H86_05535: cytochrome c oxidase subunit 4 [K27109; EC 7.1.1.9]
J4H86_05510: heme-copper oxidase subunit III [K02276; EC 7.1.1.9]
ctaD (J4H86_05540): cytochrome c oxidase subunit I [K02274; EC 7.1.1.9]
coxB (J4H86_05545): cytochrome c oxidase subunit II [K02275; EC 7.1.1.9]
J4H86_26195: COX15/CtaA family protein [K02259; EC 1.17.99.9]
J4H86_08080: cytochrome ubiquinol oxidase subunit I [K00425; EC 7.1.1.7]
J4H86_23210: cytochrome ubiquinol oxidase subunit I [K00425; EC 7.1.1.7]
cydB (J4H86_23205): cytochrome d ubiquinol oxidase subunit II [K00426; EC 7.1.1.7]
J4H86_11400: F0F1 ATP synthase subunit alpha [K02111; EC 7.1.2.2, 7.2.2.1]
atpD (J4H86_11390): F0F1 ATP synthase subunit beta [K02112; EC 7.1.2.2, 7.2.2.1]
J4H86_11395: F0F1 ATP synthase subunit gamma [K02115]
J4H86_11405: F0F1 ATP synthase subunit delta [K02113]
J4H86_11385: F0F1 ATP synthase subunit epsilon [K02114]
atpB (J4H86_11420): F0F1 ATP synthase subunit A [K02108]
J4H86_11410: F0F1 ATP synthase subunit B [K02109]
atpE (J4H86_11415): ATP synthase F0 subunit C [K02110]
J4H86_19115: inorganic diphosphatase [K01507; EC 3.6.1.1]

The pathway described above: Oxidative phosphorylation - Spiractinospora alimapuensis
KEGG pathway saiu00190
Class: Metabolism > Energy metabolism

Modules complete in this genome:
NADH:quinone oxidoreductase, prokaryotes (M00144)
Cytochrome bc1 complex respiratory unit (M00151)
Cytochrome c oxidase, prokaryotes (M00155)
F-type ATPase, prokaryotes and chloroplasts (M00157)
